MapMan bin: RNA processing > organelle machinery > pre-mRNA splicing > mitochondrial RNA splicing > splicing factor (SLO3)
Species: Eucalyptus grandis
Database: MapMan bin assignment (PLAZA 5.0)
Identifier: 16.11.4.2.6
Parent bin: RNA processing > organelle machinery > pre-mRNA splicing > mitochondrial RNA splicing

Genes assigned to this bin (1):
- LOC104440744 (pentatricopeptide repeat-containing protein At3g61360)
